Nucleotide Salvage Pathway in Micromonospora chersina DSM 44151
Subsystem of EMBL GEMs Micromonospora chersina DSM 44151, a genome-scale metabolic model of Micromonospora chersina DSM 44151. It holds 115 reactions and 74 genes.
The model file names no subsystems; reactions are grouped by the subsystem or pathway that their identifiers have in BiGG, VMH, KEGG or MetaCyc, so a group may be only a fragment of its pathway.

reaction | equation | compartment | EC | gene rule | PMID
23PDE2pp: 2',3'-cyclic-nucleotide phosphodiesterase (UMP) (periplasm) | 2',3'-Cyclic UMP + H2O => 3'-UMP + H+ | periplasm | 3.1.4.16 | WP_091306815.1 | -
3NTD2pp: 3'-nucleotidase (UMP) (periplasm) | 3'-UMP + H2O => Phosphate + Uridine | periplasm | 3.1.3.6 | WP_091306815.1 | -
23PDE4pp: 2',3'-cyclic-nucleotide phosphodiesterase (CMP) (periplasm) | 2',3'-Cyclic CMP + H2O => 3'-cmp + H+ | periplasm | 3.1.4.16 | WP_091306815.1 | -
3NTD4pp: 3'-nucleotidase (CMP) (periplasm) | 3'-cmp + H2O => Cytidine + Phosphate | periplasm | 3.1.3.6 | WP_091306815.1 | -
23PDE7pp: 2',3'-cyclic-nucleotide phosphodiesterase (AMP) (periplasm) | 2',3'-Cyclic AMP + H2O => 3'-AMP + H+ | periplasm | 3.1.4.16 | WP_091306815.1 | -
3NTD7pp: 3'-nucleotidase (AMP) (periplasm) | 3'-AMP + H2O => Adenosine + Phosphate | periplasm | 3.1.3.6 | WP_091306815.1 | -
23PDE9pp: 2',3'-cyclic-nucleotide phosphodiesterase (GMP) (periplasm) | 2',3'-Cyclic GMP + H2O => 3'-GMP + H+ | periplasm | 3.1.4.16 | WP_091306815.1 | -
3NTD9pp: 3'-nucleotidase (GMP) (periplasm) | 3'-GMP + H2O => Guanosine + Phosphate | periplasm | 3.1.3.6 | WP_091306815.1 | -
ADK1: Adenylate kinase | AMP + ATP <=> 2 ADP | cytosol | 2.7.4.3 | ACQPZN_RS28050 | -
ADK3: Adentylate kinase (GTP) | AMP + GTP <=> ADP + GDP | cytosol | 2.7.4.4 | ACQPZN_RS28050 | -
ADNCYC: Adenylate cyclase | ATP => CAMP + Diphosphate | cytosol | 4.6.1.1 | WP_091316929.1 or WP_091317665.1 or WP_091318791.1 or WP_091320162.1 | -
PDE1: 3',5'-cyclic-nucleotide phosphodiesterase | CAMP + H2O => AMP + H+ | cytosol | 3.1.4.53 | WP_091312734.1 or WP_091313738.1 or WP_091314402.1 | -
ADPRDP: ADPribose diphosphatase | ADPribose + H2O => AMP + 2 H+ + Alpha-D-Ribose 5-phosphate | cytosol | 3.6.1.13 | WP_091309023.1 or WP_091309481.1 or WP_091315108.1 or WP_091315803.1 or WP_091318314.1 or WP_091322259.1 | -
AP4AS: Ap4A synthetase | 2 ATP + H+ => P1,P4-Bis(5'-adenosyl) tetraphosphate + Diphosphate | cytosol | 2.7.7 | WP_091317094.1 or WP_091322463.1 | -
AP4AH: Ap4A hydrolase | P1,P4-Bis(5'-adenosyl) tetraphosphate + H2O => 2 ADP + 2 H+ | cytosol | 3.6.1.41 | WP_091313767.1 or WP_091315879.1 | -
ATPHs: ATP amine hydrolysis (spontaneous) | ATP + H+ + H2O => ITP + Ammonium | cytosol | 3.5.4.18 | none (spontaneous) | -
ADK4: Adentylate kinase (ITP) | AMP + ITP <=> ADP + IDP | cytosol | - | ACQPZN_RS28050 | -
NTP10: Nucleoside-triphosphatase (ITP) | H2O + ITP => H+ + IDP + Phosphate | cytosol | 3.6.1.5 | WP_091320732.1 or WP_091322285.1 | -
NTPP9: Nucleoside triphosphate pyrophosphorylase (itp) | H2O + ITP => H+ + IMP + Diphosphate | cytosol | 3.6.1.8 | WP_091312988.1 or WP_091313914.1 | -
CSND: Cytosine deaminase | Cytosine + H+ + H2O => Ammonium + Uracil | cytosol | 3.5.4.1 | WP_091316808.1 | -
DURIPP: Deoxyuridine phosphorylase | Deoxyuridine + Phosphate <=> 2-Deoxy-D-ribose 1-phosphate + Uracil | cytosol | 2.4.2.4 | WP_091316815.1 | -
PUNP2: Purine-nucleoside phosphorylase (Deoxyadenosine) | Deoxyadenosine + Phosphate <=> 2-Deoxy-D-ribose 1-phosphate + Adenine | cytosol | 2.4.2.1 | WP_091316815.1 | -
PUNP4: Purine-nucleoside phosphorylase (Deoxyguanosine) | Deoxyguanosine + Phosphate <=> 2-Deoxy-D-ribose 1-phosphate + Guanine | cytosol | 2.4.2.4 | WP_091316815.1 | -
PUNP6: Purine-nucleoside phosphorylase (Deoxyinosine) | Deoxyinosine + Phosphate <=> 2-Deoxy-D-ribose 1-phosphate + Hypoxanthine | cytosol | 2.4.2.4 | WP_091316815.1 | -
TMDPP: Thymidine phosphorylase | Phosphate + Thymidine <=> 2-Deoxy-D-ribose 1-phosphate + Thymine | cytosol | 2.4.2.4 | WP_091314230.1 | -
HXAND: Hypoxanthine dehydrogenase | H2O + Hypoxanthine + NAD+ => H+ + NADH + Xanthine | cytosol | 1.17.1.4 | WP_091316747.1 | -
PUNP7: Purine-nucleoside phosphorylase (Xanthosine) | Phosphate + Xanthosine <=> Alpha-D-Ribose 1-phosphate + Xanthine | cytosol | 2.4.2.1 | WP_091316815.1 | -
PUNP1: Purine-nucleoside phosphorylase (Adenosine) | Adenosine + Phosphate <=> Adenine + Alpha-D-Ribose 1-phosphate | cytosol | 2.4.2.1 | WP_091316815.1 | -
ADPT: Adenine phosphoribosyltransferase | Adenine + 5-Phospho-alpha-D-ribose 1-diphosphate => AMP + Diphosphate | cytosol | 2.4.2.8 | WP_091316020.1 or WP_091321705.1 | -
PUNP3: Purine-nucleoside phosphorylase (Guanosine) | Guanosine + Phosphate <=> Guanine + Alpha-D-Ribose 1-phosphate | cytosol | 2.4.2.15 | WP_091316815.1 | -
GUAD: Guanine deaminase | Guanine + H+ + H2O => Ammonium + Xanthine | cytosol | 3.5.4.3 | WP_091308850.1 | -
XAND: Xanthine dehydrogenase | H2O + NAD+ + Xanthine => H+ + NADH + Urate | cytosol | 1.17.1.4 | WP_091309139.1 or WP_091316747.1 | -
GUAPRT: Guanine phosphoribosyltransferase | Guanine + 5-Phospho-alpha-D-ribose 1-diphosphate => GMP + Diphosphate | cytosol | 2.4.2.8 | hpt or WP_091321705.1 | -
GK1: Guanylate kinase (GMP:ATP) | ATP + GMP <=> ADP + GDP | cytosol | 2.7.4.8 | WP_091309736.1 | -
NTD9: 5'-nucleotidase (GMP) | GMP + H2O => Guanosine + Phosphate | cytosol | 3.1.3.5 | WP_091306815.1 | -
PUNP5: Purine-nucleoside phosphorylase (Inosine) | Inosine + Phosphate <=> Hypoxanthine + Alpha-D-Ribose 1-phosphate | cytosol | 2.4.2.15 | WP_091316815.1 | -
HXPRT: Hypoxanthine phosphoribosyltransferase (Hypoxanthine) | Hypoxanthine + 5-Phospho-alpha-D-ribose 1-diphosphate => IMP + Diphosphate | cytosol | 2.4.2.8 | hpt | -
PYROX: Pyrimidine oxygenase | H+ + NADH + O2 + Uracil => NAD+ + Ureidoacrylate peracid | cytosol | - | WP_091308853.1 and ACQPZN_RS08915 | -
URACPAH: Peroxyureidoacrylate hydrolase | H2O + Ureidoacrylate peracid => Carbamate + H+ + Peroxyaminoacrylate | cytosol | 3.5.1.110 | WP_091320304.1 | -
CBMD: Carbamate deaminase | Carbamate + 2 H+ => CO2 + Ammonium | cytosol | 4.2.1.104 | none (spontaneous) | -
POAACR: Peroxyaminoacrylate reductase | NADH + Peroxyaminoacrylate => 3-Aminoacrylate + H2O + NAD+ | cytosol | - | WP_091319073.1 | -
3AMACHYD: 3-aminoacrylate hydrolase | 3-Aminoacrylate + H+ + H2O => Malonate semialdehyde + Ammonium | cytosol | 3.5.1.- | - | -
UPPRT: Uracil phosphoribosyltransferase | 5-Phospho-alpha-D-ribose 1-diphosphate + Uracil => Diphosphate + UMP | cytosol | 2.4.2.9 | WP_091309764.1 or WP_091314146.1 | -
NTD2: 5'-nucleotidase (UMP) | H2O + UMP => Phosphate + Uridine | cytosol | 3.1.3.5 | WP_091306815.1 or WP_091317248.1 or WP_091320815.1 | -
URIK1: Uridine kinase  ATPUridine | ATP + Uridine => ADP + H+ + UMP | cytosol | 2.7.1.48 | WP_091314199.1 or WP_091318366.1 | -
UMPK: UMP kinase | ATP + UMP <=> ADP + UDP | cytosol | 2.7.4.4 | pyrH or WP_091309459.1 or WP_091309723.1 | -
URIK2: Uridine kinase (GTP:Uridine) | GTP + Uridine => GDP + H+ + UMP | cytosol | 2.7.1.48 | WP_091314199.1 or WP_091318366.1 | -
CYTK1: Cytidylate kinase (CMP) | ATP + CMP <=> ADP + CDP | cytosol | 2.7.4.25 | WP_091309459.1 or WP_091309723.1 | -
NDPK3: Nucleoside-diphosphate kinase (ATP:CDP) | ATP + CDP <=> ADP + CTP | cytosol | 2.7.4.6 | ndk | -
NTP5: Nucleoside-triphosphatase (CTP) | CTP + H2O => CDP + H+ + Phosphate | cytosol | 3.6.1.5 | WP_091320732.1 or WP_091322285.1 | -
RNDR3: Ribonucleoside-diphosphate reductase (CDP) | CDP + Reduced thioredoxin => DCDP + H2O + Oxidized thioredoxin | cytosol | 1.17.4.1 | trxA or WP_091311913.1 or trxA | -
CYTK2: Cytidylate kinase (dCMP) | ATP + DCMP <=> ADP + DCDP | cytosol | 2.7.4.25 | WP_091309459.1 or WP_091309723.1 | -
NDPK7: Nucleoside-diphosphate kinase (ATP:dCDP) | ATP + DCDP <=> ADP + DCTP | cytosol | 2.7.4.6 | ndk | -
DCTPD: DCTP deaminase | DCTP + H+ + H2O => DUTP + Ammonium | cytosol | 3.5.4.13 | WP_091316093.1 | -
DUTPDP: DUTP diphosphatase | DUTP + H2O => DUMP + H+ + Diphosphate | cytosol | 3.6.1.23 | WP_091309023.1 or WP_091311810.1 or WP_091313914.1 | -
NTD1: 5'-nucleotidase (dUMP) | DUMP + H2O => Deoxyuridine + Phosphate | cytosol | 3.1.3.89 | WP_091306815.1 or WP_091317248.1 or WP_091320815.1 | -
DURIK1: Deoxyuridine kinase (ATP:Deoxyuridine) | ATP + Deoxyuridine => ADP + DUMP + H+ | cytosol | 2.7.1.21 | WP_091307053.1 | -
TMDS: Thymidylate synthase | DUMP + 5,10-Methylenetetrahydrofolate => 7,8-Dihydrofolate + DTMP | cytosol | 2.1.1.45 | WP_091321886.1 | -
DTMPK: DTMP kinase | ATP + DTMP <=> ADP + DTDP | cytosol | 2.7.4.9 | WP_091322056.1 | -
NDPK4: Nucleoside-diphosphate kinase (ATP:dTDP) | ATP + DTDP <=> ADP + DTTP | cytosol | 2.7.4.6 | ndk | -
NTPP7: Nucleoside triphosphate pyrophosphorylase (dttp) | DTTP + H2O => DTMP + H+ + Diphosphate | cytosol | 3.6.1.19 | WP_091309023.1 or WP_091313914.1 | -
NTD5: 5'-nucleotidase (dTMP) | DTMP + H2O => Phosphate + Thymidine | cytosol | 3.1.3.89 | WP_091306815.1 or WP_091317248.1 or WP_091320815.1 | -
TMDK1: Thymidine kinase (ATP:thymidine) | ATP + Thymidine => ADP + DTMP + H+ | cytosol | 2.7.1.21 | WP_091307053.1 | -
NDPK6: Nucleoside-diphosphate kinase (ATP:dUDP) | ATP + DUDP <=> ADP + DUTP | cytosol | 2.7.4.6 | ndk | -
NTPP3: Nucleoside triphosphate pyrophosphorylase (dctp) | DCTP + H2O => DCMP + H+ + Diphosphate | cytosol | 3.6.1.65 | WP_091309023.1 or WP_091313914.1 or WP_091318314.1 | -
NTD3: 5'-nucleotidase (dCMP) | DCMP + H2O => Deoxycytidine + Phosphate | cytosol | 3.1.3.89 | WP_091306815.1 | -
DCYTD: Deoxycytidine deaminase | Deoxycytidine + H+ + H2O => Deoxyuridine + Ammonium | cytosol | 3.5.4.5 | WP_091310386.1 | -
NTPP4: Nucleoside triphosphate pyrophosphorylase (ctp) | CTP + H2O => CMP + H+ + Diphosphate | cytosol | 3.6.1.8 | WP_091313914.1 or WP_091318314.1 | -
DGUNC: Diguanylate cyclase | 2 GTP => 2 Diphosphate + Cyclic diguanosine monophosphate | cytosol | - | WP_091309206.1 or WP_091310783.1 or WP_091311176.1 or WP_091316290.1 or WP_091321950.1 or WP_091322013.1 or WP_091322134.1 or WP_091322383.1 | -
GTPH1: GTP diphosphohydrolase | GTP + 2 H2O => GMP + 2 H+ + 2 Phosphate | cytosol | 3.6.1.5 | WP_091309860.1 | -
GTPHs: GTP amine hydrolysis (spontaneous) | GTP + H+ + H2O => Ammonium + XTP | cytosol | - | none (spontaneous) | -
NTPP11: Nucleoside triphosphate pyrophosphorylase (xtp) | H2O + XTP => H+ + Diphosphate + Xanthosine 5'-phosphate | cytosol | 3.6.1.66 | WP_091312988.1 | -
NTD10: 5'-nucleotidase (XMP) | H2O + Xanthosine 5'-phosphate => Phosphate + Xanthosine | cytosol | 3.1.3.5 | WP_091306815.1 | -
GUACYC: Guanylate cyclase | GTP => 3',5'-Cyclic GMP + Diphosphate | cytosol | 4.6.1.2 | WP_091316929.1 or WP_091318791.1 | -
PDE4: 3',5'-cyclic-nucleotide phosphodiesterase | 3',5'-Cyclic GMP + H2O => GMP + H+ | cytosol | 3.1.4.35 | WP_091312734.1 or WP_091314402.1 | -
LDGUNPD: Linear diguanylate phosphodiesterase | H2O + 5-Phosphoguanylyl(3->5)guanosine => 2 GMP + H+ | cytosol | - | - | -
NDPK1: Nucleoside-diphosphate kinase (ATP:GDP) | ATP + GDP <=> ADP + GTP | cytosol | 2.7.4.6 | ndk | -
NDPK2: Nucleoside-diphosphate kinase (ATP:UDP) | ATP + UDP <=> ADP + UTP | cytosol | 2.7.4.6 | ndk | -
NTPP8: Nucleoside triphosphate pyrophosphorylase (utp) | H2O + UTP => H+ + Diphosphate + UMP | cytosol | 3.6.1.8 | WP_091313914.1 | -
RNTR4c: Ribonucleoside-triphosphate reductase (UTP) (flavodoxin) | UTP + Flavodoxin (reduced) - obsolete => DUTP + H2O + Flavodoxin (oxidized) - obsolete | cytosol | - | - | -
NNATr: Nicotinate-nucleotide adenylyltransferase | ATP + H+ + Nicotinate D-ribonucleotide <=> Deamino-NAD+ + Diphosphate | cytosol | 2.7.7.18 | WP_091305619.1 or WP_091319211.1 | -
NTD10pp: 5'-nucleotidase (XMP) | H2O + Xanthosine 5'-phosphate => Phosphate + Xanthosine | periplasm | 3.1.3.5 | WP_091316892.1 | -
NTD11pp: 5'-nucleotidase (IMP) | H2O + IMP => Inosine + Phosphate | periplasm | 3.1.3.5 | WP_091316892.1 | -
NTD2pp: 5'-nucleotidase (UMP) | H2O + UMP => Phosphate + Uridine | periplasm | 3.1.3.5 | WP_091316892.1 | -
NTD3pp: 5'-nucleotidase (dCMP) | DCMP + H2O => Deoxycytidine + Phosphate | periplasm | 3.1.3.89 | WP_091316892.1 | -
NTD4: 5'-nucleotidase (CMP) | CMP + H2O => Cytidine + Phosphate | cytosol | 3.1.3.91 | WP_091306815.1 | -
CYTD: Cytidine deaminase | Cytidine + H+ + H2O => Ammonium + Uridine | cytosol | 3.5.4.5 | WP_091310386.1 or WP_091314233.1 | -
CYTDK1: ATP:cytidine 5'-phosphotransferase | ATP + Cytidine => ADP + CMP + H+ | cytosol | 2.7.1.48 | WP_091318366.1 | -
CYTDK2: Cytidine kinase (GTP) | Cytidine + GTP => CMP + GDP + H+ | cytosol | 2.7.1.48 | WP_091314199.1 or WP_091318366.1 | -
NTD4pp: 5'-nucleotidase (CMP) | CMP + H2O => Cytidine + Phosphate | periplasm | 3.1.3.91 | WP_091316892.1 | -
NTD5pp: 5'-nucleotidase (dTMP) | DTMP + H2O => Phosphate + Thymidine | periplasm | 3.1.3.89 | WP_091316892.1 | -
NTD6pp: 5'-nucleotidase (dAMP) | DAMP + H2O => Deoxyadenosine + Phosphate | periplasm | 3.1.3.89 | WP_091316892.1 | -
NTD7: 5'-nucleotidase (AMP) | AMP + H2O => Adenosine + Phosphate | cytosol | 3.1.3.5 | WP_091306815.1 | -
ADA: Adenosine deaminase | Adenosine + H+ + H2O => Inosine + Ammonium | cytosol | 3.5.4.4 | WP_091310054.1 or WP_091314202.1 | -
ADNK1: Adenosine kinase | Adenosine + ATP => ADP + AMP + H+ | cytosol | 2.7.1.74 | ACQPZN_RS28050 or WP_091320049.1 | -
NTD7pp: 5'-nucleotidase (AMP) | AMP + H2O => Adenosine + Phosphate | periplasm | 3.1.3.5 | WP_091316892.1 | -
NTD8pp: 5'-nucleotidase (dGMP) | DGMP + H2O => Deoxyguanosine + Phosphate | periplasm | 3.1.3.89 | WP_091316892.1 | -
NTD9pp: 5'-nucleotidase (GMP) | GMP + H2O => Guanosine + Phosphate | periplasm | 3.1.3.5 | WP_091316892.1 | -
NTP3: Nucleoside-triphosphatase (GTP) | GTP + H2O => GDP + H+ + Phosphate | cytosol | 3.6.5.6 | WP_091320732.1 or WP_091322285.1 | -
NTPP2: Nucleoside triphosphate pyrophosphorylase (gtp) | GTP + H2O => GMP + H+ + Diphosphate | cytosol | 3.6.1.8 | WP_091313914.1 or WP_091322259.1 | -
NTPP6: Nucleoside triphosphate pyrophosphorylase (atp) | ATP + H2O => AMP + H+ + Diphosphate | cytosol | 3.6.1.8 | WP_091313914.1 | -
NTPTP2: Nucleoside triphosphate tripolyhydrolase | GTP + H2O => Guanosine + Inorganic triphosphate | cytosol | - | WP_091319349.1 | -
RNDR1: Ribonucleoside-diphosphate reductase (ADP) | ADP + Reduced thioredoxin => DADP + H2O + Oxidized thioredoxin | cytosol | 1.17.4.1 | trxA or WP_091311913.1 or trxA | -
DADK: Deoxyadenylate kinase | ATP + DAMP <=> ADP + DADP | cytosol | 2.7.4.3 | ACQPZN_RS28050 or WP_091316316.1 | -
NDPK8: Nucleoside-diphosphate kinase (ATP:dADP) | ATP + DADP <=> ADP + DATP | cytosol | 2.7.4.6 | ndk | -
NTPP5: Nucleoside triphosphate pyrophosphorylase (datp) | DATP + H2O => DAMP + H+ + Diphosphate | cytosol | 3.6.1.19 | WP_091309220.1 or WP_091313914.1 | -
NTD6: 5'-nucleotidase (dAMP) | DAMP + H2O => Deoxyadenosine + Phosphate | cytosol | 3.1.3.89 | WP_091306815.1 | -
DADA: Deoxyadenosine deaminase | Deoxyadenosine + H+ + H2O => Deoxyinosine + Ammonium | cytosol | 3.5.4.4 | WP_091310054.1 | -
RNDR2: Ribonucleoside-diphosphate reductase (GDP) | GDP + Reduced thioredoxin => DGDP + H2O + Oxidized thioredoxin | cytosol | 1.17.4.1 | trxA or WP_091311913.1 or trxA | -
DGK1: Deoxyguanylate kinase (dGMP:ATP) | ATP + DGMP <=> ADP + DGDP | cytosol | 2.7.4.8 | WP_091309736.1 | -
NDPK5: Nucleoside-diphosphate kinase (ATP:dGDP) | ATP + DGDP <=> ADP + DGTP | cytosol | 2.7.4.6 | ndk | -
NTPP1: Nucleoside triphosphate pyrophosphorylase (dgtp) | DGTP + H2O => DGMP + H+ + Diphosphate | cytosol | 3.6.1.19 | WP_091313914.1 or WP_091322259.1 | -
NTD8: 5'-nucleotidase (dGMP) | DGMP + H2O => Deoxyguanosine + Phosphate | cytosol | 3.1.3.89 | WP_091306815.1 | -
NTPTP1: Nucleoside triphosphate tripolyhydrolase | DGTP + H2O => Deoxyguanosine + Inorganic triphosphate | cytosol | 3.1.5.1 | WP_091319349.1 | -
RNDR4: Ribonucleoside-diphosphate reductase (UDP) | Reduced thioredoxin + UDP => DUDP + H2O + Oxidized thioredoxin | cytosol | 1.17.4.1 | trxA or WP_091311913.1 or trxA | -

Genes: WP_091306815.1, WP_091310054.1, WP_091314202.1, ACQPZN_RS28050, WP_091316929.1, WP_091317665.1, WP_091318791.1, WP_091320162.1, WP_091320049.1, WP_091309023.1, WP_091309481.1, WP_091315108.1, WP_091315803.1, WP_091318314.1, WP_091322259.1, WP_091316020.1, WP_091321705.1, WP_091313767.1, WP_091315879.1, WP_091317094.1, WP_091322463.1, WP_091316808.1, WP_091310386.1, WP_091314233.1, WP_091318366.1, WP_091314199.1, WP_091309459.1, WP_091309723.1, WP_091316316.1, WP_091316093.1, WP_091309736.1, WP_091309206.1, WP_091310783.1, WP_091311176.1, WP_091316290.1, WP_091321950.1, WP_091322013.1, WP_091322134.1, WP_091322383.1, WP_091322056.1, WP_091307053.1, WP_091316815.1, WP_091311810.1, WP_091313914.1, WP_091309860.1, WP_091308850.1, hpt, WP_091316747.1, ndk, WP_091305619.1, WP_091319211.1, WP_091317248.1, WP_091320815.1, WP_091316892.1, WP_091320732.1, WP_091322285.1, WP_091312988.1, WP_091309220.1, WP_091319349.1, WP_091312734.1, WP_091313738.1, WP_091314402.1, WP_091319073.1, WP_091308853.1, ACQPZN_RS08915, trxA, WP_091311913.1, WP_091314230.1, WP_091321886.1, pyrH, WP_091309764.1, WP_091314146.1, WP_091320304.1, WP_091309139.1